A KEGG organism pathway
Organism: Aerococcus tenax (Prokaryotes > Bacteria > Bacilli > Aerococcus)
Derived from the reference map by orthology, which does not show that the pathway is active here.

[Reaction sequence 1]
(1) D-Fructose 6-phosphate => D-Glucosamine 6-phosphate. L-Glutamine + D-Fructose 6-phosphate <=> L-Glutamate + D-Glucosamine 6-phosphate (R00768, EC 2.6.1.16). Catalysed by glutamine---fructose-6-phosphate transaminase (isomerizing): glmS (DBT50_008730).
(2) D-Glucosamine 6-phosphate <=> alpha-D-Glucosamine 1-phosphate. alpha-D-Glucosamine 1-phosphate <=> D-Glucosamine 6-phosphate (R02060, EC 5.4.2.10). Catalysed by phosphoglucosamine mutase: glmM (DBT50_006280).
(3) alpha-D-Glucosamine 1-phosphate => N-Acetyl-alpha-D-glucosamine 1-phosphate. Acetyl-CoA + alpha-D-Glucosamine 1-phosphate <=> CoA + N-Acetyl-alpha-D-glucosamine 1-phosphate (R05332, EC 2.3.1.157). Catalysed by bifunctional UDP-N-acetylglucosamine pyrophosphorylase / glucosamine-1-phosphate N-acetyltransferase: glmU (DBT50_0000790).
(4) N-Acetyl-alpha-D-glucosamine 1-phosphate => UDP-N-acetyl-alpha-D-glucosamine. UTP + N-Acetyl-alpha-D-glucosamine 1-phosphate <=> Diphosphate + UDP-N-acetyl-alpha-D-glucosamine (R00416, EC 2.7.7.23). Catalysed by bifunctional UDP-N-acetylglucosamine pyrophosphorylase / glucosamine-1-phosphate N-acetyltransferase: glmU.
(5) UDP-N-acetyl-alpha-D-glucosamine => UDP-N-acetyl-3-(1-carboxyvinyl)-D-glucosamine. Phosphoenolpyruvate + UDP-N-acetyl-alpha-D-glucosamine <=> UDP-N-acetyl-3-(1-carboxyvinyl)-D-glucosamine + Orthophosphate (R00660, EC 2.5.1.7). Catalysed by UDP-N-acetylglucosamine 1-carboxyvinyltransferase: DBT50_0000955, murA (DBT50_003070).
(6) UDP-N-acetyl-3-(1-carboxyvinyl)-D-glucosamine => UDP-N-acetylmuramate. UDP-N-acetylmuramate + NAD+ <=> UDP-N-acetyl-3-(1-carboxyvinyl)-D-glucosamine + NADH + H+ (R03191, EC 1.3.1.98). Catalysed by UDP-N-acetylmuramate dehydrogenase: murB (DBT50_005755). Alternatively: UDP-N-acetylmuramate + NADP+ <=> UDP-N-acetyl-3-(1-carboxyvinyl)-D-glucosamine + NADPH + H+ (R03192, EC 1.3.1.98). Catalysed by UDP-N-acetylmuramate dehydrogenase: murB.

[Reaction sequence 2]
(1) alpha-D-Glucose => alpha-D-Glucose 6-phosphate. ATP + alpha-D-Glucose <=> ADP + alpha-D-Glucose 6-phosphate (R01786, EC 2.7.1.2). Catalysed by glucokinase: DBT50_008710.
(2) alpha-D-Glucose 6-phosphate <=> D-Glucose 1-phosphate. D-Glucose 1-phosphate <=> alpha-D-Glucose 6-phosphate (R00959, EC 5.4.2.2). Catalysed by phosphoglucomutase: DBT50_0001480.
(3) D-Glucose 1-phosphate <=> UDP-glucose. UTP + D-Glucose 1-phosphate <=> Diphosphate + UDP-glucose (R00289, EC 2.7.7.9). Catalysed by UTP--glucose-1-phosphate uridylyltransferase: galU (DBT50_0001535), DBT50_005910.

[Reaction sequence 3]
(1) UDP-glucose <=> UDP-alpha-D-galactose (R00291, EC 5.1.3.2). Catalysed by UDP-glucose 4-epimerase: galE (DBT50_0000325).
(2) UDP-alpha-D-galactose <=> UDP-alpha-D-galactofuranose (R00505, EC 5.4.99.9). Catalysed by UDP-galactopyranose mutase: glf (DBT50_004985).

[Further reactions]
  D-Glucosamine 6-phosphate => D-Fructose 6-phosphate. D-Glucosamine 6-phosphate + H2O <=> D-Fructose 6-phosphate + Ammonia (R00765, EC 3.5.99.6). Catalysed by glucosamine-6-phosphate deaminase: nagB (DBT50_007175).
  N-Acetyl-D-mannosamine 6-phosphate <=> N-Acetyl-D-glucosamine 6-phosphate. N-Acetyl-D-glucosamine 6-phosphate <=> N-Acetyl-D-mannosamine 6-phosphate (R02087, EC 5.1.3.9). Catalysed by N-acylglucosamine-6-phosphate 2-epimerase: DBT50_005620.
  N-Acetyl-D-glucosamine 6-phosphate => D-Glucosamine 6-phosphate. N-Acetyl-D-glucosamine 6-phosphate + H2O <=> D-Glucosamine 6-phosphate + Acetate (R02059, EC 3.5.1.25). Catalysed by N-acetylglucosamine-6-phosphate deacetylase: nagA (DBT50_005610).
  N-Acetyl-D-glucosamine => N-Acetyl-D-glucosamine 6-phosphate. Protein N(pi)-phospho-L-histidine + N-Acetyl-D-glucosamine <=> Protein histidine + N-Acetyl-D-glucosamine 6-phosphate (R05199, EC 2.7.1.193). Catalysed by N-acetylglucosamine PTS system EIICBA or EIICB component: nagE (DBT50_005255).
  N-Acetylmuramic acid 6-phosphate <=> N-Acetyl-D-glucosamine 6-phosphate. (R)-Lactate + N-Acetyl-D-glucosamine 6-phosphate <=> N-Acetylmuramic acid 6-phosphate + H2O (R08555, EC 4.2.1.126). Catalysed by N-acetylmuramic acid 6-phosphate etherase: murQ (DBT50_0001930).
  alpha-D-Glucose 6-phosphate <=> beta-D-Fructose 6-phosphate (R02740, EC 5.3.1.9). Catalysed by glucose-6-phosphate isomerase: DBT50_009580.
  alpha-D-Glucose 6-phosphate <=> D-Fructose 6-phosphate (R13199, EC 5.3.1.9). Catalysed by glucose-6-phosphate isomerase: DBT50_009580.
  D-Glucose 1-phosphate <=> ADP-glucose. ATP + D-Glucose 1-phosphate <=> Diphosphate + ADP-glucose (R00948, EC 2.7.7.27). Catalysed by glucose-1-phosphate adenylyltransferase: DBT50_003500, glgD (DBT50_003505).
  UDP-glucose => UDP-6-sulfoquinovose. UDP-glucose + Sulfite <=> UDP-6-sulfoquinovose + H2O (R05775, EC 3.13.1.1). Catalysed by UDP-sulfoquinovose synthase: DBT50_006980.
  UDP-L-arabinose <=> UDP-L-arabinofuranose (R09009, EC 5.4.99.9). Catalysed by UDP-galactopyranose mutase: glf.
  D-Mannose => D-Mannose 6-phosphate. Protein N(pi)-phospho-L-histidine + D-Mannose <=> Protein histidine + D-Mannose 6-phosphate (R02630, EC 2.7.1.191). Catalysed by mannose PTS system EIIA component: DBT50_0002715; mannose PTS system EIID component: DBT50_0002700.
  D-Glucose => alpha-D-Glucose 6-phosphate. Protein N(pi)-phospho-L-histidine + D-Glucose <=> Protein histidine + alpha-D-Glucose 6-phosphate (R02738, EC 2.7.1.199). Catalysed by glucose PTS system EIICB or EIICBA component: DBT50_005615; glucose PTS system EIICBA or EIICB component: DBT50_004095.

This pathway is Amino sugar and nucleotide sugar metabolism - Aerococcus tenax.
KEGG pathway atj00520
Class: Metabolism > Glycan biosynthesis and metabolism

[Modules complete in this genome]
  UDP-Glc biosynthesis, Glc => UDP-Glc (M00549)
  UDP-GlcNAc biosynthesis, prokaryotes, Fru-6P => UDP-GlcNAc (M00909)
  UDP-MurNAc biosynthesis, Fru-6P => UDP-MurNAc (M00995)
  UDP-Galf biosynthesis, UDP-Glc => UDP-Galf (M01004)
